# Enzyme classification > EC_1 oxidoreductases > EC_1.3 oxidoreductase acting on CH-CH group of donor

Organism: Ceratophyllum demersum
Source: MapMan bin assignment (PLAZA 5.0)

Genes assigned to this bin (25):
CDE10G0419 CDE05G0285 CDE09G0760 CDE11G0092 CDE09G0688 CDE04G0221 CDE01G0766 CDE12G0791 CDE02G1180 CDE04G0298 CDE09G0639 CDE10G1308 CDE06G0065 CDE09G0884 CDE07G0742 CDE05G1551 CDE08G0363 CDE05G3689 CDE11G1200 CDE02G3495 CDE11G0812 CDE05G1589 CDE08G0784 CDE07G0553 CDE02G1309

Identifier: 50.1.3
Parent bin: Enzyme classification > EC_1 oxidoreductases
